One subsystem of EMBL GEMs Thalassospira profundimaris WP0211, a genome-scale metabolic model of Thalassospira profundimaris WP0211: 3 reactions and 3 genes.
The model file names no subsystems; reactions are grouped by the subsystem or pathway that their identifiers have in BiGG, VMH, KEGG or MetaCyc, so a group may be only a fragment of its pathway.

1. HSDx, EC 1.1.1.3
   L-Homoserine + Nicotinamide adenine dinucleotide ⇌ L-Aspartate 4-semialdehyde + H+ + Nicotinamide adenine dinucleotide - reduced  (cytosol)
   Genes: WP_008890927.1

2. L-allo-Threonine Aldolase, EC 4.1.2.5
   L-Allo-threonine → Acetaldehyde + Glycine  (cytosol)
   Genes: WP_008891110.1 or WP_008891564.1

3. Threonine aldolase, EC 4.1.2.5
   L-Threonine → Acetaldehyde + Glycine  (cytosol)
   Genes: WP_008891110.1 or WP_008891564.1

Subsystem: Glycine, serine, alanine, and threonine metabolism